TRNA-queuosine biosynthesis in Carboxydothermus islandicus

Class: tRNA modification. Proteins placed by automatic annotation (unreviewed entries).

Member: tRNA-guanosine(34) preQ1 transglycosylase (EC 2.4.2.29). Genes: tgt (ciss_09890, A0A1L8D1I8)
  7-aminomethyl-7-carbaguanine + guanosine(34) in tRNA = 7-aminomethyl-7-carbaguanosine(34) in tRNA + guanine [RHEA:24104]
Member: S-adenosylmethionine:tRNA ribosyltransferase-isomerase (EC 2.4.99.17). Genes: queA (ciss_09900, A0A1L8D1S0)
  7-aminomethyl-7-carbaguanosine(34) in tRNA + S-adenosyl-L-methionine = epoxyqueuosine(34) in tRNA + adenine + L-methionine + 2 H(+) [RHEA:32155]
Member: epoxyqueuosine reductase (EC 1.17.99.6). Genes: queH (ciss_09940, A0A1L8D1T3)
  epoxyqueuosine(34) in tRNA + AH2 = queuosine(34) in tRNA + A + H2O [RHEA:32159]
